Organism: Petunia axillaris
Source: MapMan bin assignment (PLAZA 5.0)

Genes assigned to this bin (17):
Peaxi162Scf00284g00135, Peaxi162Scf00253g00417, Peaxi162Scf00286g00327, Peaxi162Scf00332g00118, Peaxi162Scf00094g01012, Peaxi162Scf00451g00723, Peaxi162Scf00451g00075, Peaxi162Scf00662g00415, Peaxi162Scf00020g02020, Peaxi162Scf00019g00321, Peaxi162Scf00284g00125, Peaxi162Scf00167g01331, Peaxi162Scf00076g00615, Peaxi162Scf00377g00919, Peaxi162Scf00076g00617, Peaxi162Scf01161g00322, Peaxi162Scf01149g00020

MapMan bin: Solute transport > carrier-mediated transport > APC superfamily > AAAP family > solute transporter (AAAP)
Identifier: 24.2.3.4.7
Parent bin: Solute transport > carrier-mediated transport > APC superfamily > AAAP family
